EMBL GEMs Halofilum ochraceum XJ16: Reactions with no subsystem
Organism: Halofilum ochraceum XJ16
18 reactions and 9 genes.

1. Alcohol dehydrogenase (ethanol, NADP) (ALCD2yi), EC 1.1.1.71
   Acetaldehyde + H+ + NADPH => Ethanol + NADP+  (cytosol)
   Genes: WP_070989001.1

2. Alcohol dehydrogenase (propanol) (ALCD3), EC 1.1.1.202
   NAD+ + 1-Propanol <=> H+ + NADH + Propanal  (cytosol)
   Genes: WP_067561480.1

3. Arsenate reductase (thioredoxin) (ASR2), EC 1.20.4.4
   Arsenate + Reduced thioredoxin => Arsenite + H2O + Oxidized thioredoxin  (cytosol)
   Genes: WP_070988116.1

4. Cystathionine b synthase (CYSTS_2)
   L-Homocysteine + L-Serine => H2O + L Cystathionine  (cytosol)

5. Cystathionine g lyase (CYSTGL_1)
   H2O + L Cystathionine => 2-Oxobutanoate + L-Cysteine + Ammonium  (cytosol)
   Genes: WP_070987512.1

6. SCYSSL (SCYSSL_1)
   2 Reduced glutathione + S-Sulfo-L-cysteine <=> L-Cysteine + Oxidized glutathione + H+ + Sulfite  (cytosol)

7. Biomass reaction (Growth)
   0.000215957 10-Formyltetrahydrofolate + 0.497466 L-Alanine + 0.000215957 S-Adenosyl-L-methionine + 0.286451 L-Arginine + 0.233442 L-Asparagine + 0.233442 L-Aspartate + 52.4155 ATP + 0.00504062 Calcium + 0.00504062 Chloride + 0.000557809 CoA + 9.68419e-05 Co2+ + 0.129292 CTP + 0.000686609 Cu2+ + 0.0886878 L-Cysteine + 0.0253397 DATP + 0.0261638 DCTP + 0.0261638 DGTP + 0.0253397 DTTP + 0.000215957 FAD + 0.00650293 Fe2+ + 0.00756142 Fe3+ + 0.254849 L-Glutamine + 0.254849 L-Glutamate + 0.59329 Glycine + 0.208303 GTP + 47.0666 H2O + 0.0917461 L-Histidine + 0.281354 L-Isoleucine + 0.189029 Potassium + 0.436303 L-Leucine + 0.332324 L-Lysine + 0.148832 L-Methionine + 0.00840103 Magnesium + 0.000215957 5,10-Methylenetetrahydrofolate + 0.000669178 Mn2+ + 9.68419e-05 Menaquinol 8 + 0.00177318 NAD+ + 0.000432883 NADP+ + 0.179414 L-Phenylalanine + 0.214074 L-Proline + 0.000215957 Pyridoxal 5'-phosphate + 0.000215957 Riboflavin + 0.208977 L-Serine + 0.004201 Sulfate + 0.000215957 5,6,7,8-Tetrahydrofolate + 0.000215957 Thiamine diphosphate + 0.245675 L-Threonine + 0.0550478 L-Tryptophan + 0.133541 L-Tyrosine + 0.0968419 Undecaprenyl-diphospho-N-acetylmuramoyl-(N-acetylglucosamine)-L-ala-D-glu-meso-2,6-diaminopimeloyl-D-ala-D-ala + 0.139553 UTP + 0.409798 L-Valine + 0.000330231 Zinc => 52.2462 ADP + 52.2462 H+ + 52.242 Phosphate + 0.749462 Diphosphate  (cytosol)

8. NAD(P)H-flavin oxidoreductase (FLDO), EC 1.5.1.39
   Reduced FMN + NADP+ => FMN + H+ + NADPH  (cytosol)
   Genes: WP_070987221.1

9. Ferredoxin : nadp reductase (FRNDPR2r_1)
   H+ + NADH + 2 NADP+ + Ferredoxin (reduced form 4:2) => NAD+ + 2 NADPH + Ferredoxin (oxidized form 4:2)  (cytosol)
   Genes: WP_067561640.1

10. Glutaredoxin reductase (GRXR), EC 1.8.4.2
   Glutaredoxin (oxidized) + 2 Reduced glutathione => Glutaredoxin (reduced) + Oxidized glutathione  (cytosol)
   Genes: WP_067560995.1

11. 3 hydroxyacyl CoA dehydrogenase  acetoacetyl CoA (HACD1_2)
   Acetoacetyl-CoA + H+ + NADH <=> NAD+ + S 3 Hydroxybutyryl CoA  (cytosol)
   Genes: WP_067563765.1

12. 3 hydroxyacyl CoA dehydratase  3 hydroxybutanoyl CoA (ECOAH1_2)
   S 3 Hydroxybutyryl CoA <=> Crotonoyl-CoA + H2O  (cytosol)

13. 3-ketoacyl-CoA thiolase (KAT2), EC 2.3.1.9
   3-Oxohexanoyl-CoA + CoA => Acetyl-CoA + Butanoyl-CoA  (cytosol)
   Genes: WP_070988509.1

14. 3-ketoacyl-CoA thiolase (KAT3), EC 2.3.1.9
   3-Oxooctanoyl-CoA + CoA => Acetyl-CoA + Hexanoyl-CoA (n-C6:0CoA)  (cytosol)
   Genes: WP_070988509.1

15. 3-ketoacyl-CoA thiolase (KAT4), EC 2.3.1.9
   3-Oxodecanoyl-CoA + CoA => Acetyl-CoA + Octanoyl-CoA (n-C8:0CoA)  (cytosol)
   Genes: WP_070988509.1

16. 3-ketoacyl-CoA thiolase (KAT5), EC 2.3.1.9
   3-Oxododecanoyl-CoA + CoA => Acetyl-CoA + Decanoyl-CoA (n-C10:0CoA)  (cytosol)
   Genes: WP_070988509.1

17. 3-ketoacyl-CoA thiolase (KAT6), EC 2.3.1.9
   3-Oxotetradecanoyl-CoA + CoA => Acetyl-CoA + Dodecanoyl-CoA (n-C12:0CoA)  (cytosol)
   Genes: WP_070988509.1

18. 3-ketoacyl-CoA thiolase (KAT7), EC 2.3.1.9
   3-Oxohexadecanoyl-CoA + CoA => Acetyl-CoA + Tetradecanoyl-CoA (n-C14:0CoA)  (cytosol)
   Genes: WP_070988509.1

Genes: WP_070989001.1, WP_067561480.1, WP_070988116.1, WP_070987512.1, WP_070987221.1, WP_067561640.1, WP_067560995.1, WP_067563765.1, WP_070988509.1